MapMan bin: Protein biosynthesis > organelle machinery > plastidial ribosome > large ribosomal subunit proteome > component psRPL20
Species: Oropetium thomaeum
Database: MapMan bin assignment (PLAZA 5.0)
Identifier: 17.7.2.1.18
Parent bin: Protein biosynthesis > organelle machinery > plastidial ribosome > large ribosomal subunit proteome

Genes assigned to this bin (1):
- Ot_Un168_gn40548
